A KEGG organism pathway
Organism: Streptomyces dangxiongensis (Prokaryotes > Bacteria > Actinomycetota > Streptomyces)
Genes are placed on KEGG's reference pathway by orthology. The organism may not use every step.

Reaction sequence 1:
(1) L-Glutamyl-tRNA(Glu) => (S)-4-Amino-5-oxopentanoate. L-Glutamyl-tRNA(Glu) + NADPH + H+ <=> (S)-4-Amino-5-oxopentanoate + tRNA(Glu) + NADP+ (R04109, EC 1.2.1.70). Catalysed by glutamyl-tRNA reductase: D9753_15245.
(2) (S)-4-Amino-5-oxopentanoate => 5-Aminolevulinate. 5-Aminolevulinate <=> (S)-4-Amino-5-oxopentanoate (R02272, EC 5.4.3.8). Catalysed by glutamate-1-semialdehyde 2,1-aminomutase: hemL (D9753_15055).
(3) 5-Aminolevulinate => Porphobilinogen. 2 5-Aminolevulinate <=> Porphobilinogen + 2 H2O (R00036, EC 4.2.1.24). Catalysed by porphobilinogen synthase: hemB (D9753_15230).
(4) Porphobilinogen => Hydroxymethylbilane. 4 Porphobilinogen + H2O <=> Hydroxymethylbilane + 4 Ammonia (R00084, EC 2.5.1.61). Catalysed by hydroxymethylbilane synthase: D9753_15240, hemC (D9753_33410).
(5) Hydroxymethylbilane => Uroporphyrinogen III. Hydroxymethylbilane <=> Uroporphyrinogen III + H2O (R03165, EC 4.2.1.75). Catalysed by uroporphyrinogen-III synthase: D9753_21705; uroporphyrinogen III methyltransferase / synthase: D9753_15235.
(6) Uroporphyrinogen III => Coproporphyrinogen III. Uroporphyrinogen III <=> Coproporphyrinogen III + 4 CO2 (R03197, EC 4.1.1.37). Catalysed by uroporphyrinogen decarboxylase: hemE (D9753_07825).
(7) Coproporphyrinogen III => Coproporphyrin III. Coproporphyrinogen III + 3 Oxygen <=> Coproporphyrin III + 3 Hydrogen peroxide (R04178, EC 1.3.3.15). Catalysed by protoporphyrinogen/coproporphyrinogen III oxidase: hemG (D9753_07800).
(8) Coproporphyrin III => Fe-coproporphyrin III. Fe-coproporphyrin III + 2 H+ <=> Coproporphyrin III + Fe2+ (R11329, EC 4.99.1.9). Catalysed by protoporphyrin/coproporphyrin ferrochelatase: D9753_08785.
(9) Fe-coproporphyrin III => Heme. Fe-coproporphyrin III + 2 Hydrogen peroxide <=> Heme + 2 CO2 + 4 H2O (R11522, EC 1.3.98.5). Catalysed by hydrogen peroxide-dependent heme synthase: D9753_07795.

Reaction sequence 2:
(1) L-Glutamyl-tRNA(Glu) => (S)-4-Amino-5-oxopentanoate. Reaction R04109 (D9753_15245), as in step 1 of reaction sequence 1.
(2) (S)-4-Amino-5-oxopentanoate => 5-Aminolevulinate. Reaction R02272 (hemL), as in step 2 of reaction sequence 1.
(3) 5-Aminolevulinate => Porphobilinogen. Reaction R00036 (hemB), as in step 3 of reaction sequence 1.
(4) Porphobilinogen => Hydroxymethylbilane. Reaction R00084 (D9753_15240, hemC), as in step 4 of reaction sequence 1.
(5) Hydroxymethylbilane => Uroporphyrinogen III. Reaction R03165 (D9753_21705, D9753_15235), as in step 5 of reaction sequence 1.
(6) Uroporphyrinogen III => Precorrin 2. 2 S-Adenosyl-L-methionine + Uroporphyrinogen III <=> 2 S-Adenosyl-L-homocysteine + Precorrin 2 (R03194, EC 2.1.1.107). Catalysed by uroporphyrin-III C-methyltransferase / precorrin-2 dehydrogenase / sirohydrochlorin ferrochelatase: cobA (D9753_29150); uroporphyrinogen III methyltransferase / synthase: D9753_15235.
(7) Precorrin 2 => Sirohydrochlorin. Precorrin 2 + NAD+ <=> Sirohydrochlorin + NADH + H+ (R03947, EC 1.3.1.76). Catalysed by uroporphyrin-III C-methyltransferase / precorrin-2 dehydrogenase / sirohydrochlorin ferrochelatase: cobA.
(8) Sirohydrochlorin => Siroheme. Siroheme + 2 H+ <=> Fe2+ + Sirohydrochlorin (R02864, EC 4.99.1.4). Catalysed by uroporphyrin-III C-methyltransferase / precorrin-2 dehydrogenase / sirohydrochlorin ferrochelatase: cobA.

Reaction sequence 3 (genes listed for only part of it):
(1) Uroporphyrinogen III => Precorrin 2. Reaction R03194 (cobA, D9753_15235), as in step 6 of reaction sequence 2.
(2) Precorrin 2 => Sirohydrochlorin. Reaction R03947 (cobA), as in step 7 of reaction sequence 2.
(3) Sirohydrochlorin => Cobalt-sirohydrochlorin. Sirohydrochlorin + Cobalt ion <=> Cobalt-sirohydrochlorin + 2 H+ (R05807, EC 4.99.1.3). Catalysed by sirohydrochlorin cobaltochelatase: D9753_27470.
(4) Cobalt-sirohydrochlorin => Cobalt-factor III. Cobalt-sirohydrochlorin + S-Adenosyl-L-methionine <=> Cobalt-factor III + S-Adenosyl-L-homocysteine (R05808, EC 2.1.1.151). Catalysed by precorrin-2/cobalt-factor-2 C20-methyltransferase: cobI (D9753_27500).
(5) Cobalt-factor III => Cobalt-precorrin 4. S-Adenosyl-L-methionine + Cobalt-factor III + Reduced acceptor <=> S-Adenosyl-L-homocysteine + Cobalt-precorrin 4 + Acceptor (R11580, EC 2.1.1.272). Catalysed by cobalt-precorrin 5A hydrolase / cobalt-factor III methyltransferase / precorrin-3B C17-methyltransferase: cobJ (D9753_27480).
(6) Cobalt-precorrin 4 => Cobalt-precorrin 5A. Cobalt-precorrin 4 + S-Adenosyl-L-methionine <=> Cobalt-precorrin 5A + S-Adenosyl-L-homocysteine (R05810, EC 2.1.1.271). Catalysed by precorrin-4/cobalt-precorrin-4 C11-methyltransferase: cobM (D9753_27490).
(7) Cobalt-precorrin 5A => Cobalt-precorrin 5B. Cobalt-precorrin 5A + H2O <=> Cobalt-precorrin 5B + Acetaldehyde (R07772, EC 3.7.1.12). Catalysed by cobalt-precorrin 5A hydrolase / cobalt-factor III methyltransferase / precorrin-3B C17-methyltransferase: cobJ.
(8) Cobalt-precorrin 5B => Cobalt-precorrin 6. Reaction R07773. No gene is listed for this step.
(9) Cobalt-precorrin 6 => Cobalt-dihydro-precorrin 6. Cobalt-precorrin 6 + NADH + H+ <=> Cobalt-dihydro-precorrin 6 + NAD+ (R05812, EC 1.3.1.106). Catalysed by precorrin-6A/cobalt-precorrin-6A reductase: D9753_04810.
(10) Cobalt-dihydro-precorrin 6 => Cobalt-precorrin 7. Cobalt-dihydro-precorrin 6 + S-Adenosyl-L-methionine <=> Cobalt-precorrin 7 + S-Adenosyl-L-homocysteine + CO2 (R07774, EC 2.1.1.196). Catalysed by precorrin-6B C5,15-methyltransferase / cobalt-precorrin-6B C5,C15-methyltransferase: cbiE (D9753_29140).
(11) Cobalt-precorrin 7 => Cobalt-precorrin 8. Cobalt-precorrin 7 + S-Adenosyl-L-methionine <=> Cobalt-precorrin 8 + S-Adenosyl-L-homocysteine (R07775, EC 2.1.1.289). Catalysed by precorrin-6B C5,15-methyltransferase / cobalt-precorrin-6B C5,C15-methyltransferase: cbiE.
(12) Cobalt-precorrin 8 <=> Cobyrinate (R05814, EC 5.4.99.60). Catalysed by precorrin-8X/cobalt-precorrin-8 methylmutase: D9753_27475.
(13) Cobyrinate => Cob(II)yrinate a,c diamide. Cobyrinate + 2 L-Glutamine + 2 ATP + 2 H2O <=> Cob(II)yrinate a,c diamide + 2 L-Glutamate + 2 ADP + 2 Orthophosphate (R05815, EC 6.3.5.11). Catalysed by cobyrinic acid a,c-diamide synthase: D9753_27505.

Reaction sequence 4 (genes listed for only part of it):
(1) Uroporphyrinogen III => Precorrin 2. Reaction R03194 (cobA, D9753_15235), as in step 6 of reaction sequence 2.
(2) Precorrin 2 => Precorrin 3A. S-Adenosyl-L-methionine + Precorrin 2 <=> S-Adenosyl-L-homocysteine + Precorrin 3A + H+ (R03948, EC 2.1.1.130). Catalysed by precorrin-2/cobalt-factor-2 C20-methyltransferase: cobI.
(3) Precorrin 3A => Precorrin 3B. Reaction R05217. No gene is listed for this step.
(4) Precorrin 3B => Precorrin 4. S-Adenosyl-L-methionine + Precorrin 3B <=> S-Adenosyl-L-homocysteine + Precorrin 4 (R05180, EC 2.1.1.131). Catalysed by cobalt-precorrin 5A hydrolase / cobalt-factor III methyltransferase / precorrin-3B C17-methyltransferase: cobJ.
(5) Precorrin 4 => Precorrin 5. S-Adenosyl-L-methionine + Precorrin 4 <=> S-Adenosyl-L-homocysteine + Precorrin 5 (R05181, EC 2.1.1.133). Catalysed by precorrin-4/cobalt-precorrin-4 C11-methyltransferase: cobM.
(6) Precorrin 5 => Precorrin 6X. Precorrin 6X + Acetate + S-Adenosyl-L-homocysteine <=> Precorrin 5 + S-Adenosyl-L-methionine + H2O (R05219, EC 2.1.1.152). Catalysed by precorrin-6A synthase: cobF (D9753_04805).
(7) Precorrin 6X => Precorrin 6Y. Precorrin 6Y + NADP+ <=> Precorrin 6X + NADPH + H+ (R05150, EC 1.3.1.54). Catalysed by precorrin-6A/cobalt-precorrin-6A reductase: D9753_04810.
(8) Precorrin 6Y => Precorrin 8X. 2 S-Adenosyl-L-methionine + Precorrin 6Y <=> 2 S-Adenosyl-L-homocysteine + Precorrin 8X + CO2 (R05149, EC 2.1.1.132). Catalysed by precorrin-6B C5,15-methyltransferase / cobalt-precorrin-6B C5,C15-methyltransferase: cbiE.
(9) Precorrin 8X <=> Hydrogenobyrinate (R05177, EC 5.4.99.61). Catalysed by precorrin-8X/cobalt-precorrin-8 methylmutase: D9753_27475.
(10) Hydrogenobyrinate => Hydrogenobyrinate a,c diamide. Hydrogenobyrinate + 2 L-Glutamine + 2 ATP + 2 H2O <=> Hydrogenobyrinate a,c diamide + 2 Orthophosphate + 2 L-Glutamate + 2 ADP (R05224, EC 6.3.5.9). Catalysed by cobyrinic acid a,c-diamide synthase: D9753_27505.
(11) Hydrogenobyrinate a,c diamide => Cob(II)yrinate a,c diamide. Hydrogenobyrinate a,c diamide + Cobalt ion + ATP + H2O <=> Cob(II)yrinate a,c diamide + Orthophosphate + ADP + H+ (R05227, EC 6.6.1.2). Catalysed by cobaltochelatase CobN: cobN (D9753_27520).

Reaction sequence 5 (genes listed for only part of it):
(1) L-Glutamate => L-Glutamyl-tRNA(Glu). tRNA(Glu) + L-Glutamate + ATP <=> L-Glutamyl-tRNA(Glu) + Diphosphate + AMP (R05578, EC 6.1.1.17). Catalysed by glutamyl-tRNA synthetase: D9753_10275.
(2) L-Glutamyl-tRNA(Glu) => (S)-4-Amino-5-oxopentanoate. Reaction R04109 (D9753_15245), as in step 1 of reaction sequence 1.
(3) (S)-4-Amino-5-oxopentanoate => 5-Aminolevulinate. Reaction R02272 (hemL), as in step 2 of reaction sequence 1.
(4) 5-Aminolevulinate => Porphobilinogen. Reaction R00036 (hemB), as in step 3 of reaction sequence 1.
(5) Porphobilinogen => Hydroxymethylbilane. Reaction R00084 (D9753_15240, hemC), as in step 4 of reaction sequence 1.
(6) Hydroxymethylbilane => Uroporphyrinogen III. Reaction R03165 (D9753_21705, D9753_15235), as in step 5 of reaction sequence 1.
(7) Uroporphyrinogen III => Coproporphyrinogen III. Reaction R03197 (hemE), as in step 6 of reaction sequence 1.
(8) Coproporphyrinogen III => Protoporphyrinogen IX. Reaction R03220 or R06895. No gene is listed for this step.
(9) Protoporphyrinogen IX => Protoporphyrin. Protoporphyrinogen IX + 3 Oxygen <=> Protoporphyrin + 3 Hydrogen peroxide (R03222, EC 1.3.3.4). Catalysed by protoporphyrinogen/coproporphyrinogen III oxidase: hemG.
(10) Protoporphyrin => Heme. Protoporphyrin + Fe2+ <=> Heme + 2 H+ (R00310, EC 4.98.1.1). Catalysed by protoporphyrin/coproporphyrin ferrochelatase: D9753_08785.

Reaction sequence 6 (genes listed for only part of it):
(1) Cob(II)yrinate a,c diamide => Adenosyl cobyrinate a,c diamide. 2 ATP + 2 Cob(II)yrinate a,c diamide + [Reduced NADPH---hemoprotein reductase] <=> 2 Triphosphate + 2 Adenosyl cobyrinate a,c diamide + [Oxidized NADPH---hemoprotein reductase] (R12184, EC 2.5.1.17). Catalysed by cob(I)alamin adenosyltransferase: D9753_11100; cob(I)alamin adenosyltransferase: cobO (D9753_27510).
(2) Adenosyl cobyrinate a,c diamide => Adenosyl cobyrinate hexaamide. Adenosyl cobyrinate a,c diamide + 4 L-Glutamine + 4 ATP + 4 H2O <=> Adenosyl cobyrinate hexaamide + 4 L-Glutamate + 4 Orthophosphate + 4 ADP (R05225, EC 6.3.5.10). Catalysed by adenosylcobyric acid synthase: D9753_27525.
(3) Adenosyl cobyrinate hexaamide => Adenosyl cobinamide. ATP + Adenosyl cobyrinate hexaamide + (R)-1-Aminopropan-2-ol <=> ADP + Orthophosphate + Adenosyl cobinamide (R07302, EC 6.3.1.10). Catalysed by adenosylcobinamide-phosphate synthase: D9753_27530.
(4) Adenosyl cobinamide => Adenosyl cobinamide phosphate. Reaction R05221 or R06558. No gene is listed for this step.
  Alternative to steps 3-4: Adenosyl cobyrinate hexaamide => Adenosyl cobinamide phosphate. Adenosyl cobyrinate hexaamide + D-1-Aminopropan-2-ol O-phosphate + ATP <=> Adenosyl cobinamide phosphate + ADP + Orthophosphate (R06529, EC 6.3.1.10). Catalysed by adenosylcobinamide-phosphate synthase: D9753_27530.
(5) Adenosyl cobinamide phosphate => Adenosine-GDP-cobinamide. Reaction R05222. No gene is listed for this step.
(6) New starting compound: Dimethylbenzimidazole => N1-(5-Phospho-alpha-D-ribosyl)-5,6-dimethylbenzimidazole. Nicotinate D-ribonucleotide + Dimethylbenzimidazole <=> Nicotinate + N1-(5-Phospho-alpha-D-ribosyl)-5,6-dimethylbenzimidazole + H+ (R04148, EC 2.4.2.21). Catalysed by nicotinate-nucleotide--dimethylbenzimidazole phosphoribosyltransferase: cobT (D9753_25840), cobT (D9753_29145).
(7) N1-(5-Phospho-alpha-D-ribosyl)-5,6-dimethylbenzimidazole => alpha-Ribazole. N1-(5-Phospho-alpha-D-ribosyl)-5,6-dimethylbenzimidazole + H2O <=> alpha-Ribazole + Orthophosphate (R04594, EC 3.1.3.73). Catalysed by ribonuclease H / adenosylcobalamin/alpha-ribazole phosphatase: D9753_25040.
(8) Adenosine-GDP-cobinamide + alpha-Ribazole => Cobamide coenzyme. Cobamide coenzyme + GMP <=> Adenosine-GDP-cobinamide + alpha-Ribazole (R05223, EC 2.7.8.26). Catalysed by adenosylcobinamide-GDP ribazoletransferase: D9753_25820.

Further reactions:
  Glycine => 5-Aminolevulinate. Succinyl-CoA + Glycine <=> 5-Aminolevulinate + CoA + CO2 (R00830, EC 2.3.1.37). Catalysed by 5-aminolevulinate synthase: hemA (D9753_06665).
  Cob(I)yrinate a,c diamide => Adenosyl cobyrinate a,c diamide. Cob(I)yrinate a,c diamide + ATP <=> Adenosyl cobyrinate a,c diamide + Triphosphate (R05220, EC 2.5.1.17). Catalysed by cob(I)alamin adenosyltransferase: D9753_11100; cob(I)alamin adenosyltransferase: cobO.
  Uroporphyrinogen I => Coproporphyrinogen I. Uroporphyrinogen I <=> Coproporphyrinogen I + 4 CO2 (R04972, EC 4.1.1.37). Catalysed by uroporphyrinogen decarboxylase: hemE.
  Protoporphyrin => Magnesium protoporphyrin. ATP + Protoporphyrin + Magnesium cation + H2O <=> ADP + Orthophosphate + Magnesium protoporphyrin + 2 H+ (R03877, EC 6.6.1.1). Catalysed by magnesium chelatase subunit D: D9753_27515.
  Fe2+ => Fe3+. Oxygen + 4 Fe2+ + 4 H+ <=> 4 Fe3+ + 2 H2O (R00078, EC 1.16.3.1). Catalysed by bacterioferritin: bfr (D9753_26115).
  Biliverdin => Bilirubin. Bilirubin + Oxidised coenzyme F420-(gamma-Glu)n <=> Biliverdin + Reduced coenzyme F420-(gamma-Glu)n (R12481, EC 1.3.98.-). Catalysed by F420H(2)-dependent biliverdin reductase: D9753_16630.
  Heme => Heme O. Heme + H2O + trans,trans-Farnesyl diphosphate <=> Heme O + Diphosphate (R07411, EC 2.5.1.141). Catalysed by heme o synthase: D9753_27050.
  Heme O => Heme A. Heme O + H2O + 2 Acceptor <=> Heme A + 2 Reduced acceptor (R07412, EC 1.17.99.9). Catalysed by heme a synthase: D9753_27070.
  Cob(I)alamin => Cobamide coenzyme. ATP + Cob(I)alamin <=> Triphosphate + Cobamide coenzyme (R01492, EC 2.5.1.17). Catalysed by cob(I)alamin adenosyltransferase: D9753_11100; cob(I)alamin adenosyltransferase: cobO.
  Cobinamide => Adenosyl cobinamide. ATP + Cobinamide <=> Triphosphate + Adenosyl cobinamide (R07268, EC 2.5.1.17). Catalysed by cob(I)alamin adenosyltransferase: D9753_11100; cob(I)alamin adenosyltransferase: cobO.

Compounds on the reference map, across all species:
L-Glutamate; Heme; Glycine; L-Threonine; Cobamide coenzyme; 5-Aminolevulinate; Bilirubin; Biliverdin; Cytochrome c; Cob(II)alamin; Siroheme; Cob(I)alamin; Porphobilinogen; Aquacob(III)alamin; Hydroxymethylbilane; Uroporphyrinogen III; Protoporphyrinogen IX; Hemoglobin; Chlorophyllide; Protoporphyrin; Precorrin 2; Uroporphyrin III; 4,5-Dioxopentanoate; Cyanocobalamin; Protochlorophyllide; L-Glutamyl-tRNA(Glu); Transferrin[Fe(II)]2; Dimethylbenzimidazole; Transferrin[Fe(III)]2; (R)-1-Aminopropan-2-ol; Coproporphyrinogen III; Aminoimidazole ribotide; Magnesium protoporphyrin; (S)-4-Amino-5-oxopentanoate; D-1-Aminopropan-2-ol O-phosphate; Magnesium protoporphyrin monomethyl ester; N1-(5-Phospho-alpha-D-ribosyl)-5,6-dimethylbenzimidazole; Chlorophyll a; Chlorophyll b; Uroporphyrinogen I; Uroporphyrin I; Coproporphyrinogen I; Coproporphyrin I; Coproporphyrin III; Precorrin 3A; Cobyrinate; Cobinamide; alpha-Ribazole; Coenzyme F430; Sirohydrochlorin; Apoferritin; Apotransferrin; Oxyhemoglobin; Myoglobin; Cytochrome a; Catalase; Peroxidase; (3Z)-Phycocyanobilin; Bilirubin beta-diglucuronide; L-Urobilinogen; I-Urobilinogen; D-Urobilinogen; L-Urobilin; Urobilin; D-Urobilin; Pheophytin a; Bacteriopheophytin; (3Z)-Phycoerythrobilin; (3Z)-Phytochromobilin; Precorrin 6Y; Precorrin 6X; Hydrogenobyrinate; Precorrin 3B; Precorrin 4; Precorrin 8X; Precorrin 5; Hydrogenobyrinate a,c diamide; Cob(II)yrinate a,c diamide; Cob(I)yrinate a,c diamide; Adenosyl cobyrinate a,c diamide; Adenosyl cobyrinate hexaamide; Adenosyl cobinamide; Adenosyl cobinamide phosphate; Adenosine-GDP-cobinamide; Bacteriochlorophyll a; Bacteriochlorophyll b; Cobalt-sirohydrochlorin; Cobalt-precorrin 4; Cobalt-precorrin 6; Cobalt-dihydro-precorrin 6; Cobalt-precorrin 8; 15,16-Dihydrobiliverdin; 13(1)-Hydroxy-magnesium-protoporphyrin IX 13-monomethyl ester; 13(1)-Oxo-magnesium-protoporphyrin IX 13-monomethyl ester; Divinylprotochlorophyllide; Divinyl chlorophyllide a; Divinylchlorophyll a; Zn-Bacteriochlorophyll a; L-Threonine O-3-phosphate; Fe2+; Fe3+; Heme A; Heme O; Cobalt-precorrin 5A; Cobalt-precorrin 5B; Cobalt-precorrin 7; 7(1)-Hydroxychlorophyllide a; Chlorophyllide b; Cobalt-factor III; Pheophorbide a; Red chlorophyll catabolite; Pyropheophorbide a; Primary fluorescent chlorophyll catabolite; 7(1)-Hydroxychlorophyll a; 3-Vinylbacteriochlorophyllide a; 3-Hydroxyethylbacteriochlorophyllide a; 3-Hydroxyethylchlorophyllide a; Bacteriochlorophyllide a; Bacteriochlorophyllide b; 8-Ethyl-12-methyl-3-vinylbacteriochlorophyllide d; Bacteriochlorophyllide d; Bacteriochlorophyllide c; Bacteriochlorophyll d; Bacteriochlorophyll c; Ferritin; 5-Oxo-delta-bilirubin; Geranylgeranyl bacteriochlorophyllide a; Fe-coproporphyrin III; 8,12-Diethyl-3-vinylbacteriochlorophyllide d; 12-Ethyl-8-propyl-3-vinylbacteriochlorophyllide d; 12-Ethyl-8-isobutyl-3-vinylbacteriochlorophyllide d; 8-Ethyl-12-methylbacteriochlorophyllide d; 8,12-Diethylbacteriochlorophyllide d; 12-Ethyl-8-propylbacteriochlorophyllide d; 12-Ethyl-8-isobutylbacteriochlorophyllide d; Geranylgeranyl bacteriochlorophyllide b; Nickel-sirohydrochlorin; Nickel-sirohydrochlorin a,c-diamide; 15,17(3)-Seco-F430-17(3)-acid; Bacteriochlorophyllide e; Biliverdin-IX-delta; Biliverdin-IX-beta; 5-Hydroxybenzimidazole; 12,18-Didecarboxysiroheme; Dihydro-heme d1; Heme d1; 5-Methoxybenzimidazole; 5-Methoxy-6-methylbenzimidazole

This pathway is Porphyrin metabolism - Streptomyces dangxiongensis.
KEGG pathway sdd00860
Class: Metabolism > Metabolism of cofactors and vitamins

Porphyrins are a group of chemical compounds with the backbone ring structure consisting of four linked pyrrole units. Metal complexes of porphyrins, as well as those of corrinoids with the one-carbon shorter ring structure, play important biological roles. They include iron-containing heme, magnesium-containing chlorophyll, nickel-containing coenzyme F430 and cobalt-containing cobamide (such as vitamin B12 coenzyme) as shown in this map.

Modules complete in this genome:
  Siroheme biosynthesis, glutamyl-tRNA => siroheme (M00846)
  Heme biosynthesis, bacteria, glutamyl-tRNA => coproporphyrin III => heme (M00926)

Related pathways:
  Purine metabolism; Alanine, aspartate and glutamate metabolism; Glycine, serine and threonine metabolism; Riboflavin metabolism
